EMBL GEMs Skermanella stibiiresistens SB22: Pentose phosphate pathway
Organism: Skermanella stibiiresistens SB22
13 reactions and 19 genes.
The model file names no subsystems; reactions are grouped by the subsystem or pathway that their identifiers have in BiGG, VMH, KEGG or MetaCyc, so a group may be only a fragment of its pathway.

- D-Glucose 6-phosphate + NADP+ ⇌ 6-phospho-D-glucono-1,5-lactone + H+ + NADPH in the cytosol. Glucose 6-phosphate dehydrogenase (EC 1.1.1.49), encoded by WP_037452175.1.
- 6-phospho-D-glucono-1,5-lactone + H2O → 6-Phospho-D-gluconate + H+ in the cytosol. 6-phosphogluconolactonase (EC 3.1.1.31), encoded by WP_084164774.1.
- 6-Phospho-D-gluconate → 2-Dehydro-3-deoxy-D-gluconate 6-phosphate + H2O in the cytosol. 6-phosphogluconate dehydratase (EC 4.2.1.12), encoded by WP_037452178.1.
- 2-Dehydro-3-deoxy-D-gluconate 6-phosphate → Glyceraldehyde 3-phosphate + Pyruvate in the cytosol. 2-dehydro-3-deoxy-phosphogluconate aldolase (EC 4.1.2.55), encoded by WP_037452181.1.
- Glyceraldehyde 3-phosphate + Sedoheptulose 7-phosphate ⇌ D-Erythrose 4-phosphate + D-Fructose 6-phosphate in the cytosol. Transaldolase (EC 2.2.1.2), encoded by WP_037445993.1 or WP_037459022.1.
- Sedoheptulose 1,7-bisphosphate ⇌ Dihydroxyacetone phosphate + D-Erythrose 4-phosphate in the cytosol. Sedoheptulose 1,7-bisphosphate D-glyceraldehyde-3-phosphate-lyase (EC 4.1.2.13), encoded by WP_037455119.1 or WP_051513045.1.
- D-Erythrose 4-phosphate + D-Xylulose 5-phosphate ⇌ D-Fructose 6-phosphate + Glyceraldehyde 3-phosphate in the cytosol. Transketolase (EC 2.2.1.1), encoded by WP_037456779.1 or WP_084164854.1 or (WP_037445971.1 and WP_051511354.1) or (WP_037456952.1 and WP_084164946.1) or (WP_084164141.1 and WP_084164946.1).
- Alpha-D-Ribose 5-phosphate + D-Xylulose 5-phosphate ⇌ Glyceraldehyde 3-phosphate + Sedoheptulose 7-phosphate in the cytosol. Transketolase (EC 2.2.1.1), encoded by WP_037456779.1 or WP_084164854.1 or (WP_037445971.1 and WP_051511354.1) or (WP_037456952.1 and WP_084164946.1) or (WP_084164141.1 and WP_084164946.1).
- ATP + Sedoheptulose 7-phosphate → ADP + H+ + Sedoheptulose 1,7-bisphosphate in the cytosol. Phosphofructokinase (s7p) (EC 2.7.1.11), encoded by WP_037457672.1.
- D-Glucose 6-phosphate ⇌ Beta D glucose 6 phosphate in the cytosol. Glucose 6 phosphate isomerase (EC 5.3.1.9), no gene assigned.
- NADP+ + Beta D glucose 6 phosphate → 6-phospho-D-glucono-1,5-lactone + H+ + NADPH in the cytosol. Beta-D-Glucose-6-phosphate NADP+ 1-oxoreductase (EC 1.1.1.49), encoded by WP_037452175.1.
- Alpha-D-Ribose 5-phosphate ⇌ D-Ribulose 5-phosphate in the cytosol. Ribose-5-phosphate isomerase (EC 5.3.1.6), encoded by WP_051512532.1.
- D-Ribulose 5-phosphate ⇌ D-Xylulose 5-phosphate in the cytosol. Ribulose 5-phosphate 3-epimerase (EC 5.1.3.1), encoded by WP_037451415.1 or WP_037455299.1.